A KEGG organism pathway
Organism: Alligator mississippiensis (American alligator) (Eukaryotes > Animals > Reptiles > Crocodylia)
Genes are placed on KEGG's reference pathway by orthology. The organism may not use every step.

## Interactions and regulation (reference wiring, genes placed by orthology)
  Key: -> activation, -| inhibition, => induced expression, =| repressed expression, --- binding, -+- dissociation, ..> indirect effect, -/- lost interaction, ... state change.
  RSPO1 group (RSPO1, RSPO2, RSPO3, RSPO4) is linked to LGR4/LGR5/LGR6 (relation type not given)
  RSPO1 group -| RNF43; ZNRF3
  ZNRF3 -| FZD2 group (FZD2, FZD3, FZD4, FZD8, FZD5, FZD6, FZD1, FZD7, FZD10, FZD9)
  FZD2 group ..> DVL2/DVL1/DVL3
  DVL2/DVL1/DVL3 -| GSK3B
  DVL2/DVL1/DVL3 --- CSNK2A2 group (CSNK2A2, CSNK2A1, CSNK2B, 102567583 [CSNK2A])
  GSK3B -| CTNNB1 (phosphorylation)
  CTNNB1 -> TCF7 group (TCF7, TCF7L1, TCF7L2, LEF1)
  TCF7 group => MYC; JUN; FOSL1; CCND1/CCND2/CCND3; PPARD; MMP7
  RNF43 -| FZD2 group
  PORCN -> WNT2 group (WNT2, WNT2B, WNT3A, WNT3, WNT4, WNT5B, WNT5A, WNT6, WNT7B, WNT7A, WNT8A, WNT8B, WNT9B, WNT9A, WNT10A, WNT11B, WNT11, WNT16, WNT1, 102573669 [WNT4])
  WNT2 group -> FZD2 group; LRP5/LRP6
  LRP5/LRP6 --- FZD2 group
  CER1 -| WNT2 group
  NOTUM/102568862 [NOTUM] -| WNT2 group
  SFRP1 group (SFRP1, SFRP2, FRZB, SFRP4, 102570445 [SFRP2], 109284122 [SFRP5]) -| WNT2 group; FZD2 group
  CXXC4 -| DVL2/DVL1/DVL3
  PRKACB/PRKACA --- PSEN1
  PRKACB/PRKACA -| GSK3B
  PRKACB/PRKACA phosphorylates CTNNB1
  PSEN1 -> CTNNB1
  CSNK1A1 --- AXIN1/AXIN2; CTNNB1
  AXIN1/AXIN2 --- CSNK1E; DVL2/DVL1/DVL3; GSK3B; APC/APC2; CTNNB1
  APC/APC2 --- CTNNB1; DVL2/DVL1/DVL3
  LZTS2 -| CTNNB1
  MAP3K7 phosphorylates NLK
  NLK -| TCF7 group (phosphorylation)
  CHD8 -| CTNNB1
  RUVBL1 --- TCF7 group; CTNNB1
  SMAD4/102572775 [SMAD4] -> TCF7 group
  CREBBP/EP300 --- TCF7 group
  WIF1 -| WNT2 group
  DKK4/DKK2/DKK1 -| LRP5/LRP6
  SOST -| LRP5/LRP6
  BAMBI -> LRP5/LRP6; FZD2 group (binding/association)
  BAMBI -> DVL2/DVL1/DVL3
  APCDD1L/APCDD1 -| WNT2 group; LRP5/LRP6
  NKD1 -> DVL2/DVL1/DVL3
  NKD1 -| DVL2/DVL1/DVL3
  DVL2/DVL1/DVL3 ..> RAC1/RAC2/RAC3
  DVL2/DVL1/DVL3 --- VANGL2/VANGL1; PRICKLE3 group (PRICKLE3, PRICKLE4, PRICKLE2, PRICKLE1)
  PRICKLE3 group --- VANGL2/VANGL1
  RAC1/RAC2/RAC3 -> MAPK10/MAPK8/MAPK9
  SENP2/109285707 [SENP2] -| DVL2/DVL1/DVL3
  TP53 ..> SIAH1
  SIAH1 --- CACYBP; CTNNB1
  CACYBP --- SKP1
  SKP1 --- TBL1XR1/TBL1X
  TBL1XR1/TBL1X --- APC/APC2
  TBL1XR1/TBL1X ubiquitinates CTNNB1
  APC/APC2 --- SKP1
  BTRC/FBXW11 ubiquitinates CTNNB1
  BTRC/FBXW11 --- SKP1
  SKP1 --- CUL1
  CUL1 --- RBX1
  CTNNBIP1 -| CTNNB1
  MCC -| CCAR2
  CCAR2 -| SIRT1
  SIRT1 -| CTNNB1
  CTBP1/CTBP2/102566458 [CTBP] -| TCF7 group
  TLE3 group (TLE3, TLE1, TLE2, TLE4, 109282345 [GRO]) -| TCF7 group
  CTNND2 -| TCF7 group
  RHOA/102560127 [RHOA] ..> MAPK10/MAPK8/MAPK9
  RHOA/102560127 [RHOA] -+- DAAM1/DAAM2
  RHOA/102560127 [RHOA] -> ROCK2
  DAAM1/DAAM2 --- DVL2/DVL1/DVL3
  WNT11B/WNT11 -> FZD2 group
  FZD2 group --- GPC4; ROR1/ROR2; RYK
  INVS --- DVL2/DVL1/DVL3
  WNT5B/WNT5A -> FZD2 group
  FZD2 group ..> PLCB4 group (PLCB4, PLCB1, PLCB2, PLCB3)
  PLCB4 group is linked to CAMK2G group (CAMK2G, CAMK2B, CAMK2D, CAMK2A), PPP3CB group (PPP3CB, PPP3CC, PPP3CA, PPP3R1) and PRKCA/PRKCB/PRKCG via Calcium cation
  PPP3CB group dephosphorylates NFATC1 group (NFATC1, NFATC2, NFATC3, NFATC4)

## Genes
  PORCN (102566547): O-palmitoleoyl transferase [K00181; EC 2.3.1.250]
  WNT2 (102569359): Wnt family member 2 [K00182]
  WNT2B (102575620): Wnt family member 2B [K00182]
  WNT3A (102563237): Wnt family member 3A [K00312]
  WNT3 (106736642): Wnt family member 3 [K00312]
  WNT4 (102561676): Wnt family member 4 [K00408]
  102573669: protein Wnt-4 [K00408]
  WNT5B (102568211): Wnt family member 5B [K00444]
  WNT5A (102574844): Wnt family member 5A [K00444]
  WNT6 (106737397): Wnt family member 6 [K00445]
  WNT7B (102568312): Wnt family member 7B [K00572]
  WNT7A (102575772): Wnt family member 7A [K00572]
  WNT8A (102564241): Wnt family member 8A [K00714]
  WNT8B (102576973): Wnt family member 8B [K00714]
  WNT9B (102567669): Wnt family member 9B [K01064]
  WNT9A (102569365): Wnt family member 9A [K01064]
  WNT10A (102563189): protein Wnt-10a [K01357]
  WNT11B (102558673): protein Wnt-11b [K01384]
  WNT11 (102569158): Wnt family member 11 [K01384]
  MMP7 (102564382): matrix metalloproteinase-7 (matrilysin, uterine) [K01397; EC 3.4.24.23]
  WNT16 (102559691): Wnt family member 16 [K01558]
  CER1 (102565070): cerberus 1 [K01645]
  WIF1 (102561125): WNT inhibitory factor 1 [K01691]
  APC (102567239): APC, WNT signaling pathway regulator [K02085]
  APC2 (102570878): APC2, WNT signaling pathway regulator [K02085]
  CTNNB1 (102573542): catenin beta 1 [K02105]
  AXIN1 (102566966): axin 1 [K02157]
  DKK4 (102561425): dickkopf 1/2/4 [K02165]
  DKK2 (102571672): dickkopf 1/2/4 [K02165]
  DKK1 (102573246): dickkopf 1/2/4 [K02165]
  SFRP1 (102562741): secreted frizzled-related protein 1 [K02166]
  SFRP2 (102565279): secreted frizzled-related protein 2 [K02176]
  102570445: secreted frizzled-related protein 2 [K02176]
  SFRP4 (102564898): secreted frizzled-related protein 4 [K02185]
  109284122: secreted frizzled-related protein 5 [K02222]
  FZD2 (102570331): frizzled class receptor 2 [K02235]
  FZD3 (102573694): frizzled class receptor 3 [K02329]
  DVL2 (102570134): segment polarity protein dishevelled homolog DVL-2 [K02353]
  DVL1 (102577127): dishevelled segment polarity protein 1 [K02353]
  DVL3 (106736875): dishevelled segment polarity protein 3 [K02353]
  FZD4 (102558838): frizzled class receptor 4 [K02354]
  FZD8 (102558031): frizzled class receptor 8 [K02375]
  FZD5 (102565515): frizzled class receptor 5 [K02375]
  FZD6 (106737187): frizzled class receptor 6 [K02376]
  FZD1 (102566978): frizzled class receptor 1 [K02432]
  FZD7 (106737147): frizzled class receptor 7 [K02432]
  TCF7 (102576120): transcription factor 7 (T-cell specific, HMG-box) [K02620]
  PRKCA (102572836): protein kinase C alpha [K02677; EC 2.7.11.13]
  FZD10 (102559669): frizzled class receptor 10 [K02842]
  FZD9 (102572450): frizzled class receptor 9 [K02842]
  LRP5 (102565598): LDL receptor related protein 5 [K03068]
  LRP6 (106736807): LDL receptor related protein 6 [K03068]
  GSK3B (106737044): glycogen synthase kinase 3 beta [K03083; EC 2.7.11.26]
  SKP1 (102576679): S-phase kinase associated protein 1 [K03094]
  CSNK2A2 (102564769): casein kinase 2 alpha 2 [K03097; EC 2.7.11.1]
  102567583: casein kinase II subunit alpha [K03097; EC 2.7.11.1]
  CSNK2A1 (106737049): casein kinase 2 alpha 1 [K03097; EC 2.7.11.1]
  CSNK2B (102561512): casein kinase 2 beta [K03115]
  WNT1 (102559781): Wnt family member 1 [K03209]
  NKD1 (102564155): naked cuticle homolog 1 [K03213]
  CXXC4 (102563275): CXXC finger protein 4 [K03344]
  SENP2 (102566527): SUMO1\/sentrin\/SMT3 specific peptidase 2 [K03345; EC 3.4.22.68]
  109285707: sentrin-specific protease 2-like [K03345; EC 3.4.22.68]
  CUL1 (102562508): cullin 1 [K03347]
  BTRC (102569199): beta-transducin repeat containing E3 ubiquitin protein ligase [K03362]
  FBXW11 (102572700): F-box and WD repeat domain containing 11 [K03362]
  RBX1 (102571619): ring-box 1 [K03868; EC 2.3.2.32]
  LGR5 (106736699): leucine-rich repeat-containing G protein-coupled receptor 5 [K04308]
  LGR4 (102567979): leucine-rich repeat-containing G protein-coupled receptor 4 [K04309]
  PRKACB (102572143): protein kinase cAMP-activated catalytic subunit beta [K04345; EC 2.7.11.11]
  PRKACA (106737076): cAMP-dependent protein kinase catalytic subunit alpha [K04345; EC 2.7.11.11]
  PPP3CB (102573328): protein phosphatase 3 catalytic subunit beta [K04348; EC 3.1.3.16]
  PPP3CC (102576061): protein phosphatase 3 catalytic subunit gamma [K04348; EC 3.1.3.16]
  PPP3CA (102576759): protein phosphatase 3 catalytic subunit alpha [K04348; EC 3.1.3.16]
  MYC (102561083): v-myc avian myelocytomatosis viral oncogene homolog [K04377]
  AXIN2 (102568792): axin 2 [K04385]
  RAC1 (102576455): ras-related C3 botulinum toxin substrate 1 (rho family, small GTP binding protein Rac1) [K04392]
  MAP3K7 (102569201): mitogen-activated protein kinase kinase kinase 7 [K04427; EC 2.7.11.25]
  MAPK10 (102566087): mitogen-activated protein kinase 10 [K04440; EC 2.7.11.24]
  MAPK8 (102570366): mitogen-activated protein kinase 8 [K04440; EC 2.7.11.24]
  MAPK9 (102570628): mitogen-activated protein kinase 9 [K04440; EC 2.7.11.24]
  NFATC1 (102559296): nuclear factor of activated T-cells 1 [K04446]
  JUN (102566064): Jun proto-oncogene, AP-1 transcription factor subunit [K04448]
  TP53 (102570618): tumor protein p53 [K04451]
  NLK (102575019): nemo like kinase [K04468; EC 2.7.11.24]
  TCF7L1 (102559656): transcription factor 7 like 1 [K04490]
  TCF7L2 (102558653): transcription factor 7 like 2 [K04491]
  LEF1 (102560337): lymphoid enhancer binding factor 1 [K04492]
  CTNNBIP1 (102563221): beta-catenin-interacting protein 1 (inhibitor of beta-catenin and Tcf-4) [K04493]
  CHD8 (102567273): chromodomain helicase DNA binding protein 8 [K04494; EC 5.6.2.-]
  CTBP1 (102562924): C-terminal binding protein 1 [K04496; EC 1.1.1.428]
  102566458: C-terminal-binding protein 2 [K04496; EC 1.1.1.428]
  CTBP2 (106736889): C-terminal binding protein 2 [K04496; EC 1.1.1.428]
  TLE3 (102568080): transducin like enhancer of split 3 [K04497]
  TLE1 (102569681): transducin like enhancer of split 1 [K04497]
  TLE2 (102570101): transducin-like enhancer protein 2 [K04497]
  TLE4 (102571630): transducin-like enhancer protein 4 [K04497]
  109282345: transducin-like enhancer protein 1 [K04497]
  CREBBP (102571845): CREB binding protein [K04498; EC 2.3.1.48]
  EP300 (106736758): E1A binding protein p300 [K04498; EC 2.3.1.48]
  RUVBL1 (102560920): RuvB-like protein 1 [K04499; EC 5.6.2.4]
  102572775: mothers against decapentaplegic homolog 4 [K04501]
  SMAD4 (102576984): SMAD family member 4 [K04501]
  FOSL1 (109285043): fos-related antigen 1-like [K04502]
  CCND1 (102563714): cyclin D1 [K04503]
  PPARD (106737250): peroxisome proliferator activated receptor delta [K04504]
  PSEN1 (102558796): presenilin 1 [K04505; EC 3.4.23.-]
  SIAH1 (102562469): siah E3 ubiquitin protein ligase 1 [K04506; EC 2.3.2.27]
  CACYBP (102573058): calcyclin binding protein [K04507]
  TBL1XR1 (102558662): transducin (beta)-like 1 [K04508]
  TBL1X (102573599): transducin (beta)-like 1 [K04508]
  VANGL2 (102561246): vang-like [K04510]
  VANGL1 (102568754): vang-like [K04510]
  PRICKLE3 (102560456): prickle [K04511]
  PRICKLE4 (102561746): prickle [K04511]
  PRICKLE2 (102566074): prickle [K04511]
  PRICKLE1 (106736677): prickle [K04511]
  DAAM1 (102565751): dishevelled associated activator of morphogenesis 1 [K04512]
  DAAM2 (102570062): dishevelled associated activator of morphogenesis 2 [K04512]
  102560127: transforming protein RhoA-like [K04513]
  RHOA (102563558): ras homolog family member A [K04513]
  CAMK2G (102562159): calcium/calmodulin dependent protein kinase II gamma [K04515; EC 2.7.11.17]
  CAMK2B (102564631): calcium/calmodulin-dependent protein kinase type II subunit beta [K04515; EC 2.7.11.17]
  CAMK2D (102570318): calcium/calmodulin dependent protein kinase II delta [K04515; EC 2.7.11.17]
  CAMK2A (106736808): calcium/calmodulin dependent protein kinase II alpha [K04515; EC 2.7.11.17]
  CELSR1 (106736719): cadherin EGF LAG seven-pass G-type receptor 1 [K04600]
  CELSR2 (102567995): cadherin EGF LAG seven-pass G-type receptor 2 [K04601]
  CELSR3 (102575566): cadherin EGF LAG seven-pass G-type receptor 3 [K04602]
  ROR1 (106737269): receptor tyrosine kinase-like orphan receptor 1 [K05122; EC 2.7.10.1]
  ROR2 (102566294): receptor tyrosine kinase-like orphan receptor 2 [K05123; EC 2.7.10.1]
  RYK (102567753): RYK receptor-like tyrosine kinase [K05128; EC 2.7.10.1]
  PLCB4 (102560430): phospholipase C beta 4 [K05858; EC 3.1.4.11]
  PLCB1 (102566880): phospholipase C beta 1 [K05858; EC 3.1.4.11]
  PLCB2 (102572359): phospholipase C beta 2 [K05858; EC 3.1.4.11]
  PLCB3 (102576994): 1-phosphatidylinositol 4,5-bisphosphate phosphodiesterase beta-3 [K05858; EC 3.1.4.11]
  PPP3R1 (106737480): protein phosphatase 3 regulatory subunit B, alpha [K06268]
  RAC2 (102567702): ras-related C3 botulinum toxin substrate 2 (rho family, small GTP binding protein Rac2) [K07860]
  RAC3 (102563759): ras-related C3 botulinum toxin substrate 3 (rho family, small GTP binding protein Rac3) [K07861]
  GPC4 (102559800): glypican 4 [K08110]
  LGR6 (102573908): leucine-rich repeat-containing G protein-coupled receptor 6 [K08399]
  CSNK1A1 (102574718): casein kinase 1, alpha [K08957; EC 2.7.11.1]
  CSNK1E (102570844): casein kinase 1, epsilon [K08960; EC 2.7.11.1]
  CCND2 (102564576): G1/S-specific cyclin-D2 [K10151]
  CCND3 (102560290): G1/S-specific cyclin-D3 [K10152]
  BAMBI (102558701): BMP and activin membrane bound inhibitor [K10162]
  SIRT1 (102561292): sirtuin 1 [K11411; EC 2.3.1.286]
  RNF43 (102573262): ring finger protein 43 [K15694; EC 2.3.2.27]
  ZNRF3 (102575608): zinc and ring finger 3 [K16273; EC 2.3.2.27]
  SOST (102557805): sclerostin [K16834]
  NFATC2 (102565601): nuclear factor of activated T-cells 2 [K17332]
  NFATC3 (102558779): nuclear factor of activated T-cells 3 [K17333]
  NFATC4 (102568643): nuclear factor of activated T-cells 4 [K17334]
  ROCK2 (102572451): Rho associated coiled-coil containing protein kinase 2 [K17388; EC 2.7.11.39]
  RSPO1 (102576604): R-spondin 1 [K19471]
  INVS (102560593): inversin [K19626]
  PRKCB (102572486): protein kinase C beta [K19662; EC 2.7.11.13]
  PRKCG (102574559): protein kinase C gamma [K19663; EC 2.7.11.13]
  NOTUM (102563041): O-palmitoleoyl-L-serine hydrolase [K19882; EC 3.1.1.98]
  102568862: O-palmitoleoyl-L-serine hydrolase [K19882; EC 3.1.1.98]
  ANKRD6 (102563986): ankyrin repeat domain-containing protein 6 [K21435]
  CCN4 (102572510): WNT1 inducible signaling pathway protein 1 [K22471]
  RSPO2 (102573272): R-spondin 2 [K23097]
  RSPO3 (102574466): R-spondin 3 [K23098]
  RSPO4 (102567170): R-spondin 4 [K23099]
  CBY1 (102564008): protein chibby 1 [K23402]
  CTNND2 (102565854): catenin delta-2 [K23491]
  SMAD3 (102564680): SMAD family member 3 [K23605]
  FRZB (102559902): secreted frizzled-related protein 3 [K25481]
  CCDC88C (102567171): protein Daple [K25811]
  APCDD1L (102559571): protein APCDD1 [K25812]
  APCDD1 (102566835): protein APCDD1 [K25812]
  CCAR2 (102560311): cell cycle and apoptosis regulator protein 2 [K25816]
  LZTS2 (102571756): leucine zipper putative tumor suppressor 2 [K26471]
  MCC (102568335): colorectal mutant cancer protein [K26734]

This pathway is Wnt signaling pathway - Alligator mississippiensis (American alligator).
KEGG pathway amj04310
Class: Environmental Information Processing > Signal transduction
